Transferases: transferring nitrogenous groups (EC 2.6) in the metabolic network rhea_RICPR of Rickettsia prowazekii (strain Madrid E)

- aspartate transaminase: 2-oxoglutarate + L-arogenate <=> prephenate + L-glutamate [generic compartment 1]. Genes: RP091. EC 2.6.1.1, 2.6.1.79
- branched-chain-amino-acid transaminase: (S)-3-methyl-2-oxopentanoate + L-glutamate <=> L-isoleucine + 2-oxoglutarate [generic compartment 1]. Genes: RP428. EC 2.6.1.42
- aspartate transaminase: L-aspartate + 2-oxoglutarate <=> oxaloacetate + L-glutamate [generic compartment 1]. Genes: RP091. EC 2.6.1.1
- branched-chain-amino-acid transaminase: L-leucine + 2-oxoglutarate <=> 4-methyl-2-oxopentanoate + L-glutamate [generic compartment 1]. Genes: RP428. EC 2.6.1.42
- branched-chain-amino-acid transaminase: L-valine + 2-oxoglutarate <=> 3-methyl-2-oxobutanoate + L-glutamate [generic compartment 1]. Genes: RP428. EC 2.6.1.42
